AGORA2 Actinomyces cardiffensis F0333: Pentose phosphate pathway
Organism: Actinomyces cardiffensis F0333
16 reactions and 15 genes.

1. Deoxyribokinase (DRBK), EC 2.7.1.15
   ATP + 2-deoxy-D-ribose -> 2-deoxy-D-ribose 5-phosphate(2-) + ADP + proton  (cytosol)
   Genes: g.32379.CDS.370

2. 2-Deoxy-D-ribose-5-phosphate acetaldehyde-lyase (DRPAr), EC 4.1.2.4
   2-deoxy-D-ribose 5-phosphate(2-) <-> Acetaldehyde + Glyceraldehyde 3-phosphate  (cytosol)
   Genes: g.32379.CDS.517

3. Transketolase (TKT1), EC 2.2.1.1
   alpha-D-Ribose 5-phosphate + D-xylulose 5-phosphate(2-) <-> Glyceraldehyde 3-phosphate + Sedoheptulose 7-phosphate  (cytosol)
   Genes: 888050.3.1368_42.peg

4. Transketolase (TKT2), EC 2.2.1.1
   D-Erythrose 4-phosphate + D-xylulose 5-phosphate(2-) <-> D-Fructose 6-phosphate + Glyceraldehyde 3-phosphate  (cytosol)
   Genes: 888050.3.1368_42.peg

5. ATPSedoheptulose 7-phosphate 1-phosphotransferase (PFK_3), EC 2.7.1.11
   ATP + Sedoheptulose 7-phosphate -> ADP + proton + Sedoheptulose 1,7-bisphosphate  (cytosol)
   Genes: g.32379.CDS.476

6. Sedoheptulose 1,7-bisphosphate D-glyceraldehyde-3-phosphate-lyase (FBA3), EC 4.1.2.13
   Sedoheptulose 1,7-bisphosphate <-> Dihydroxyacetone phosphate + D-Erythrose 4-phosphate  (cytosol)
   Genes: g.32379.CDS.727

7. beta-D-Glucose-6-phosphateNADP+ 1-oxoreductase (G6PBDH), EC 1.1.1.49
   beta-D-glucose 6-phosphate + Nicotinamide adenine dinucleotide phosphate <-> 6-phospho-D-glucono-1,5-lactone + proton + Nicotinamide adenine dinucleotide phosphate - reduced  (cytosol)
   Genes: 888050.3.1370_46.peg

8. 6-Phosphogluconolactonase (PGL), EC 3.1.1.31
   6-phospho-D-glucono-1,5-lactone + Water -> 6-Phospho-D-gluconate + proton  (cytosol)
   Genes: 888050.3.1372_31.peg

9. Phosphogluconate Dehydrogenase (GND), EC 1.1.1.351, 1.1.1.44
   6-Phospho-D-gluconate + Nicotinamide adenine dinucleotide phosphate -> Carbon dioxide + Nicotinamide adenine dinucleotide phosphate - reduced + D-ribulose 5-phosphate(2-)  (cytosol)
   Genes: 888050.3.884_18.peg

10. Ribulose 5-Phosphate 3-Epimerase (RPE), EC 5.1.3.1
   D-ribulose 5-phosphate(2-) <-> D-xylulose 5-phosphate(2-)  (cytosol)
   Genes: g.32379.CDS.1247 or g.32379.CDS.461

11. Ribose-5-Phosphate Isomerase (RPI), EC 5.3.1.6
   alpha-D-Ribose 5-phosphate <-> D-ribulose 5-phosphate(2-)  (cytosol)
   Genes: 888050.3.249_40.peg or 888050.3.840_40.peg

12. glucose 6-phosphate dehydrogenase (G6PDH2)
   D-Glucose 6-phosphate + Nicotinamide adenine dinucleotide phosphate -> 6-phospho-D-glucono-1,5-lactone + proton + Nicotinamide adenine dinucleotide phosphate - reduced  (cytosol)
   Genes: 888050.3.1370_46.peg

13. Ribokinase (RBK), EC 2.7.1.15
   ATP + D-ribose -> ADP + proton + alpha-D-Ribose 5-phosphate  (cytosol)
   Genes: g.32379.CDS.370

14. Phosphoribosylpyrophosphate Synthetase (PRPPS), EC 2.7.6.1
   ATP + alpha-D-Ribose 5-phosphate <-> AMP + proton + 5-Phospho-alpha-D-ribose 1-diphosphate  (cytosol)
   Genes: g.32379.CDS.1718

15. D-Ribulokinase (RBK_D), EC 2.7.1.47
   ATP + D-ribulose -> ADP + proton + D-ribulose 5-phosphate(2-)  (cytosol)
   Genes: g.32379.CDS.808 or g.32379.CDS.335

16. L-ribulokinase (L-ribulose) (RBK_L1), EC 2.7.1.16
   ATP + L-Ribulose -> ADP + proton + L-Ribulose 5-phosphate  (cytosol)
   Genes: g.32379.CDS.808